Organism: Ceratophyllum demersum
Source: MapMan bin assignment (PLAZA 5.0)

Subgroup 1 (2):
CDE09G0475, CDE02G4400

Subgroup 2 (2):
CDE05G0345, CDE05G3649

Subgroup 3 (1):
CDE02G2485

Granule-bound (amylose) (3):
CDE04G2299, CDE11G1030, CDE12G0585

Amylose regulatory scaffold protein (2):
CDE04G0866, CDE06G1942

MapMan bin: Carbohydrate metabolism > starch metabolism > biosynthesis > starch synthase activities
Identifier: 3.2.2.4
Parent bin: Carbohydrate metabolism > starch metabolism > biosynthesis
Child terms with annotated genes: Carbohydrate metabolism > starch metabolism > biosynthesis > starch synthase activities > starch synthase (SSII) (2); Carbohydrate metabolism > starch metabolism > biosynthesis > starch synthase activities > starch synthase (SSIII) (2); Carbohydrate metabolism > starch metabolism > biosynthesis > starch synthase activities > starch synthase (SSIV) (1); Carbohydrate metabolism > starch metabolism > biosynthesis > starch synthase activities > granule-bound starch (amylose) synthase (3); Carbohydrate metabolism > starch metabolism > biosynthesis > starch synthase activities > amylose biosynthesis regulatory scaffold protein (2)
